Inorganic Ion Transport and Metabolism in Sphaerobacter thermophilus DSM 20745
Subsystem of EMBL GEMs Sphaerobacter thermophilus DSM 20745, a genome-scale metabolic model of Sphaerobacter thermophilus DSM 20745. It holds 40 reactions and 20 genes.
The model file names no subsystems; reactions are grouped by the subsystem or pathway that their identifiers have in BiGG, VMH, KEGG or MetaCyc, so a group may be only a fragment of its pathway.

1. Chloride transport out via proton antiport (2:1) (periplasm)
   H+ [cytosol] + 2 Chloride [periplasm] => 2 Chloride [cytosol] + H+ [periplasm]

2. Cuprous Oxidase (Cu+1), EC 1.16.3
   4 Cu+ + 4 H+ + O2 => 4 Cu2+ + 2 H2O  (periplasm)
   Genes: WP_012870914.1

3. Copper transport in via permease (no H+)
   Cu2+ [periplasm] => Cu2+ [cytosol]
   Genes: WP_012870568.1

4. Copper (Cu+2) ABC transporter (periplasm), EC 3.6.3.4
   ATP [cytosol] + Cu2+ [cytosol] + H2O [cytosol] => ADP [cytosol] + H+ [cytosol] + Phosphate [cytosol] + Cu2+ [periplasm]
   Genes: WP_012873421.1 or WP_012873835.1

5. FMNH2-dependent monooxygenase, EC 1.14.14.5
   Reduced FMN + Isethionic acid + O2 => FMN + Glycolaldehyde + H+ + H2O + Sulfite  (cytosol)
   Genes: WP_012871014.1

6. FMNH2-dependent monooxygenase (methanesulfonate), EC 1.14.14.5
   Reduced FMN + Methanesulfonate + O2 => Formaldehyde + FMN + H+ + H2O + Sulfite  (cytosol)
   Genes: WP_012871014.1

7. FMNH2-dependent monooxygenase (ethanesulfonate)
   Ethanesulfonate + Reduced FMN + O2 => Acetaldehyde + FMN + H+ + H2O + Sulfite  (cytosol)
   Genes: WP_012871014.1

8. FMNH2-dependent monooxygenase (butanesulfonate), EC 1.14.14.5
   Butanesulfonate + Reduced FMN + O2 => Butanal + FMN + H+ + H2O + Sulfite  (cytosol)
   Genes: WP_012871014.1

9. FMNH2-dependent monooxygenase (sulfoacetate)
   Reduced FMN + O2 + Sulfoacetate => FMN + Glyoxylate + H+ + H2O + Sulfite  (cytosol)
   Genes: WP_012871014.1

10. Iron (II) transport via ABC system (periplasm)
   ATP [cytosol] + H2O [cytosol] + Fe2+ [periplasm] => ADP [cytosol] + Fe2+ [cytosol] + H+ [cytosol] + Phosphate [cytosol]
   Genes: WP_012873812.1

11. Iron (II) transport in via proton symport (periplasm)
   Fe2+ [periplasm] + H+ [periplasm] => Fe2+ [cytosol] + H+ [cytosol]
   Genes: WP_012873499.1

12. Iron (+2) transport in via permease (no H+)
   Fe2+ [periplasm] => Fe2+ [cytosol]
   Genes: WP_012870568.1

13. Fe-enterobactin transport via ABC system (periplasm), EC 3.6.3.34
   ATP [cytosol] + H2O [cytosol] + Fe-enterobactin [periplasm] => ADP [cytosol] + Fe-enterobactin [cytosol] + H+ [cytosol] + Phosphate [cytosol]

14. Fe-enterobactin reduction (Fe(III)-unloading)
   2 Fe-enterobactin + Reduced FMN => 2 Enterochelin + 2 Fe2+ + FMN + 2 H+  (cytosol)

15. Enterochelin transport (secretion periplasm)
   Enterochelin [periplasm] + H+ [periplasm] => H+ [cytosol] + Enterochelin [extracellular space]

16. Ferroxidase, EC 1.16.3.1
   4 Fe2+ + 4 H+ + O2 => 4 Fe3+ + 2 H2O  (periplasm)
   Genes: WP_012870914.1

17. Magnesium (Mg+2) ABC transporter (ubtake, periplasm), EC 3.6.3.2
   ATP [cytosol] + H2O [cytosol] + Magnesium [periplasm] => ADP [cytosol] + H+ [cytosol] + Magnesium [cytosol] + Phosphate [cytosol]
   Genes: WP_012871833.1 or WP_012872538.1 or WP_012872880.1

18. Molybdate transport via ABC system (periplasm), EC 3.6.3.29
   ATP [cytosol] + H2O [cytosol] + Molybdate [periplasm] => ADP [cytosol] + H+ [cytosol] + Molybdate [cytosol] + Phosphate [cytosol]

19. Sodium proton antiporter (H:NA is 2) (periplasm)
   Sodium [cytosol] + 2 H+ [periplasm] => 2 H+ [cytosol] + Sodium [periplasm]
   Genes: WP_083776133.1

20. Ammonia reversible transport (periplasm)
   Ammonium [periplasm] <=> Ammonium [cytosol]
   Genes: none (spontaneous)

21. O2 transport via diffusion (periplasm)
   O2 [periplasm] <=> O2 [cytosol]
   Genes: none (spontaneous)

22. Phosphate reversible transport via symport (periplasm)
   H+ [periplasm] + Phosphate [periplasm] <=> H+ [cytosol] + Phosphate [cytosol]
   Genes: WP_012870502.1

23. Phosphate transport via ABC system (uptake, periplasm), EC 3.6.3.27
   ATP [cytosol] + H2O [cytosol] + Phosphate [periplasm] => ADP [cytosol] + H+ [cytosol] + 2 Phosphate [cytosol]
   Genes: WP_012870849.1 and WP_012870851.1 and WP_012870852.1 and WP_012870853.1

24. Sulfate transport in via proton symport (periplasm to cytoplasm)
   H+ [periplasm] + Sulfate [periplasm] => H+ [cytosol] + Sulfate [cytosol]

25. Cadmium (Cd+2) ABC transporter (periplasm), EC 3.6.3.46
   ATP [cytosol] + Cadmium [cytosol] + H2O [cytosol] => ADP [cytosol] + H+ [cytosol] + Phosphate [cytosol] + Cadmium [periplasm]
   Genes: WP_012873835.1

26. Cadmium (+2) transport in via permease (no H+)
   Cadmium [periplasm] => Cadmium [cytosol]
   Genes: WP_012870568.1

27. Cadmium (Cd+2) transport out via proton antiport (periplasm)
   Cadmium [cytosol] + H+ [periplasm] => H+ [cytosol] + Cadmium [periplasm]
   Genes: WP_012873704.1

28. Cobalt (Co+2) ABC transporter (periplasm)
   ATP [cytosol] + Co2+ [cytosol] + H2O [cytosol] => ADP [cytosol] + H+ [cytosol] + Phosphate [cytosol] + Co2+ [periplasm]
   Genes: WP_012872744.1 or WP_012873835.1

29. Cobalt transport in via permease (no H+)
   Co2+ [periplasm] => Co2+ [cytosol]
   Genes: WP_012870568.1

30. Cobalt (Co+2) transport out via proton antiport (periplasm)
   Co2+ [cytosol] + H+ [periplasm] => H+ [cytosol] + Co2+ [periplasm]
   Genes: WP_012873704.1

31. Potassium transport in via proton symport (periplasm)
   H+ [periplasm] + Potassium [periplasm] => H+ [cytosol] + Potassium [cytosol]
   Genes: WP_012872125.1

32. Potassium transport out via proton antiport (periplasm)
   Potassium [cytosol] + H+ [periplasm] => H+ [cytosol] + Potassium [periplasm]
   Genes: WP_012872253.1

33. Manganese (Mn+2) transport out via proton antiport (periplasm)
   Mn2+ [cytosol] + H+ [periplasm] => H+ [cytosol] + Mn2+ [periplasm]
   Genes: WP_012873704.1

34. Manganese transport in via permease (no H+)
   Mn2+ [periplasm] => Mn2+ [cytosol]
   Genes: WP_012870568.1

35. Nickle (Ni+2) ABC transporter (periplasm), EC 3.6.3.24
   ATP [cytosol] + H2O [cytosol] + Nickel [cytosol] => ADP [cytosol] + H+ [cytosol] + Phosphate [cytosol] + Nickel [periplasm]
   Genes: WP_012873835.1

36. Nickel (+2) transport in via permease (no H+)
   Nickel [periplasm] => Nickel [cytosol]

37. Nickle (Ni+2) transport out via proton antiport (periplasm)
   Nickel [cytosol] + H+ [periplasm] => H+ [cytosol] + Nickel [periplasm]
   Genes: WP_012873704.1

38. Zinc (Zn+2) ABC transporter, efflux (periplasm), EC 3.6.3.5
   ATP [cytosol] + H2O [cytosol] + Zinc [cytosol] => ADP [cytosol] + H+ [cytosol] + Phosphate [cytosol] + Zinc [periplasm]
   Genes: WP_012873835.1

39. Zinc transport in via permease (no H+)
   Zinc [periplasm] => Zinc [cytosol]
   Genes: WP_012870568.1

40. Zinc (Zn+2) transport out via proton antiport (periplasm)
   Zinc [cytosol] + H+ [periplasm] => H+ [cytosol] + Zinc [periplasm]
   Genes: WP_012873704.1

Genes: WP_012873835.1, WP_012873704.1, WP_012870568.1, WP_012872744.1, WP_012870914.1, WP_012873421.1, WP_012871014.1, WP_012873812.1, WP_012873499.1, WP_012872125.1, WP_012872253.1, WP_012871833.1, WP_012872538.1, WP_012872880.1, WP_083776133.1, WP_012870502.1, WP_012870849.1, WP_012870851.1, WP_012870852.1, WP_012870853.1